Organism: Gossypium raimondii
Source: PlantGSEA

Genes (6):
- Gorai.002G103800
- Gorai.003G045600
- Gorai.007G260800
- Gorai.009G249600
- Gorai.010G093200
- Gorai.013G149700

Gene list: GONG_MIR2948
Predicted targets of miR2948
